Prephenate biosynthesis in Massilia eurypsychrophila

Class: Metabolic intermediate biosynthesis. Proteins placed by automatic annotation (unreviewed entries).

Sub-pathway: prephenate from chorismate
Step 1 of 1: chorismate mutase (EC 5.4.99.5); prephenate dehydratase (EC 4.2.1.51). Genes: CR105_25880 (A0A2G8T7U9)
  chorismate = prephenate [RHEA:13897]
  prephenate + H(+) = 3-phenylpyruvate + CO2 + H2O [RHEA:21648]
